Lipoic acid metabolism - Haematospirillum jordaniae
KEGG pathway hjo00785
Organism: Haematospirillum jordaniae (Prokaryotes > Bacteria > Alphaproteobacteria > Haematospirillum)
Derived from the reference map by orthology, which does not show that the pathway is active here.
Class: Metabolism > Metabolism of cofactors and vitamins

Pyruvate oxidation, pyruvate => acetyl-CoA (module M00307, complete in this genome)
1. Pyruvate + Thiamin diphosphate => 2-(alpha-Hydroxyethyl)thiamine diphosphate. Pyruvate + Thiamin diphosphate <=> 2-(alpha-Hydroxyethyl)thiamine diphosphate + CO2 (R00014, EC 1.2.4.1). Catalysed by pyruvate dehydrogenase E1 component subunit alpha: AY555_08075; pyruvate dehydrogenase E1 component subunit beta: AY555_08080.
2. 2-(alpha-Hydroxyethyl)thiamine diphosphate + Enzyme N6-(lipoyl)lysine <=> [Dihydrolipoyllysine-residue acetyltransferase] S-acetyldihydrolipoyllysine + Thiamin diphosphate (R03270, EC 1.2.4.1). Catalysed by pyruvate dehydrogenase E1 component subunit alpha: AY555_08075; pyruvate dehydrogenase E1 component subunit beta: AY555_08080.
3. [Dihydrolipoyllysine-residue acetyltransferase] S-acetyldihydrolipoyllysine => Acetyl-CoA + Enzyme N6-(dihydrolipoyl)lysine. Acetyl-CoA + Enzyme N6-(dihydrolipoyl)lysine <=> CoA + [Dihydrolipoyllysine-residue acetyltransferase] S-acetyldihydrolipoyllysine (R02569, EC 2.3.1.12). Catalysed by pyruvate dehydrogenase E2 component (dihydrolipoyllysine-residue acetyltransferase): AY555_08085.
* Alternative to steps 1-3: Pyruvate => Acetyl-CoA. Pyruvate + CoA + NAD+ <=> Acetyl-CoA + CO2 + NADH + H+ (R00209, EC 1.2.1.104). Catalysed by pyruvate dehydrogenase E1 component subunit alpha: AY555_08075; pyruvate dehydrogenase E1 component subunit beta: AY555_08080; dihydrolipoyl dehydrogenase: AY555_04780, AY555_08090; pyruvate dehydrogenase E2 component (dihydrolipoyllysine-residue acetyltransferase): AY555_08085.
4. Enzyme N6-(dihydrolipoyl)lysine <=> Enzyme N6-(lipoyl)lysine. Enzyme N6-(dihydrolipoyl)lysine + NAD+ <=> Enzyme N6-(lipoyl)lysine + NADH + H+ (R07618, EC 1.8.1.4). Catalysed by dihydrolipoyl dehydrogenase: AY555_04780, AY555_08090.

Lipoic acid biosynthesis, plants and bacteria, octanoyl-ACP => dihydrolipoyl-E2/H (module M00881, complete in this genome)
1. Octanoyl-[acp] => [Lipoyl-carrier protein E2]-N6-octanoyl-L-lysine. Octanoyl-[acp] + Lipoyl-carrier protein E2 <=> [Lipoyl-carrier protein E2]-N6-octanoyl-L-lysine + Acyl-carrier protein (R12427, EC 2.3.1.181). Catalysed by lipoyl(octanoyl) transferase: AY555_00785.
2. [Lipoyl-carrier protein E2]-N6-octanoyl-L-lysine => Enzyme N6-(dihydrolipoyl)lysine. [Lipoyl-carrier protein E2]-N6-octanoyl-L-lysine + [Fe-S] cluster scaffold protein carrying a [4Fe-4S]2+ cluster + 2 S-Adenosyl-L-methionine + 2 Reduced [2Fe-2S] ferredoxin + 8 H+ <=> Enzyme N6-(dihydrolipoyl)lysine + [Fe-S] cluster scaffold protein + 2 Hydrogen sulfide + 4 Fe2+ + 2 L-Methionine + 2 5'-Deoxyadenosine + 2 Oxidized [2Fe-2S] ferredoxin (R12423, EC 2.8.1.8). Catalysed by lipoyl synthase: AY555_08095.
3. From the substrate of step 1: Octanoyl-[acp] => [Glycine cleavage system H]-N6-octanoyl-L-lysine. Octanoyl-[acp] + Glycine cleavage system H <=> [Glycine cleavage system H]-N6-octanoyl-L-lysine + Acyl-carrier protein (R12428, EC 2.3.1.181). Catalysed by lipoyl(octanoyl) transferase: AY555_00785.
4. [Glycine cleavage system H]-N6-octanoyl-L-lysine => Dihydrolipoylprotein. [Glycine cleavage system H]-N6-octanoyl-L-lysine + [Fe-S] cluster scaffold protein carrying a [4Fe-4S]2+ cluster + 2 S-Adenosyl-L-methionine + 2 Reduced [2Fe-2S] ferredoxin + 8 H+ <=> Dihydrolipoylprotein + [Fe-S] cluster scaffold protein + 2 Hydrogen sulfide + 4 Fe2+ + 2 L-Methionine + 2 5'-Deoxyadenosine + 2 Oxidized [2Fe-2S] ferredoxin (R12424, EC 2.8.1.8). Catalysed by lipoyl synthase: AY555_08095.

Glycine cleavage system (module M00621, complete in this genome)
1. Glycine + Lipoylprotein <=> [Protein]-S8-aminomethyldihydrolipoyllysine + CO2 (R03425, EC 1.4.4.2). Catalysed by glycine cleavage system P protein (glycine dehydrogenase) subunit 1: AY555_02520; glycine cleavage system P protein (glycine dehydrogenase) subunit 2: AY555_02525.
2. [Protein]-S8-aminomethyldihydrolipoyllysine + Tetrahydrofolate <=> Dihydrolipoylprotein + 5,10-Methylenetetrahydrofolate + Ammonia (R04125, EC 2.1.2.10). Catalysed by glycine cleavage system T protein (aminomethyltransferase): gcvT (AY555_02510).
3. Dihydrolipoylprotein <=> Lipoylprotein. Dihydrolipoylprotein + NAD+ <=> Lipoylprotein + NADH + H+ (R03815, EC 1.8.1.4). Catalysed by dihydrolipoyl dehydrogenase: AY555_04780, AY555_08090.
4. From the substrate of step 2: Glycine + Tetrahydrofolate => Ammonia + 5,10-Methylenetetrahydrofolate. Glycine + Tetrahydrofolate + NAD+ <=> 5,10-Methylenetetrahydrofolate + Ammonia + CO2 + NADH + H+ (R01221, EC 1.4.1.27). Catalysed by glycine cleavage system P protein (glycine dehydrogenase) subunit 1: AY555_02520; glycine cleavage system P protein (glycine dehydrogenase) subunit 2: AY555_02525; dihydrolipoyl dehydrogenase: AY555_04780, AY555_08090; glycine cleavage system T protein (aminomethyltransferase): gcvT; glycine cleavage system H protein: AY555_02515.

Further reactions
* 2-Oxoglutarate + Thiamin diphosphate => 3-Carboxy-1-hydroxypropyl-ThPP. 2-Oxoglutarate + Thiamin diphosphate <=> 3-Carboxy-1-hydroxypropyl-ThPP + CO2 (R00621, EC 1.2.4.2). Catalysed by 2-oxoglutarate dehydrogenase E1 component: sucA (AY555_04770).
* 3-Carboxy-1-hydroxypropyl-ThPP + Enzyme N6-(lipoyl)lysine <=> [Dihydrolipoyllysine-residue succinyltransferase] S-succinyldihydrolipoyllysine + Thiamin diphosphate (R03316, EC 1.2.4.2). Catalysed by 2-oxoglutarate dehydrogenase E1 component: sucA.
* [Dihydrolipoyllysine-residue succinyltransferase] S-glutaryldihydrolipoyllysine => Enzyme N6-(dihydrolipoyl)lysine + Glutaryl-CoA. Glutaryl-CoA + Enzyme N6-(dihydrolipoyl)lysine <=> CoA + [Dihydrolipoyllysine-residue succinyltransferase] S-glutaryldihydrolipoyllysine (R02571, EC 2.3.1.61). Catalysed by 2-oxoglutarate dehydrogenase E2 component (dihydrolipoamide succinyltransferase): AY555_04775.
* [Dihydrolipoyllysine-residue succinyltransferase] S-succinyldihydrolipoyllysine => Succinyl-CoA + Enzyme N6-(dihydrolipoyl)lysine. Succinyl-CoA + Enzyme N6-(dihydrolipoyl)lysine <=> CoA + [Dihydrolipoyllysine-residue succinyltransferase] S-succinyldihydrolipoyllysine (R02570, EC 2.3.1.61). Catalysed by 2-oxoglutarate dehydrogenase E2 component (dihydrolipoamide succinyltransferase): AY555_04775.

Modules complete in this genome
* Glycine cleavage system (M00621)
* Pyruvate oxidation, pyruvate => acetyl-CoA (M00307)
* Lipoic acid biosynthesis, plants and bacteria, octanoyl-ACP => dihydrolipoyl-E2/H (M00881)
